One subsystem of AGORA2 Streptococcus cristatus ATCC 51100, a genome-scale metabolic model of Streptococcus cristatus ATCC 51100, version 2.01: 5 reactions and 1 gene.

- 1-deoxy-D-xylulose 5-phosphate + H+ + NADPH => 2-C-methyl-D-erythritol 4-phosphate + NADP+ in the cytosol. 1-deoxy-D-xylulose reductoisomerase (EC 1.1.1.267), no gene assigned.
- 2-trans,6-trans,10-trans-geranylgeranyl diphosphate(3-) + Isopentenyl diphosphate => all-trans-Pentaprenyl diphosphate + Diphosphate in the cytosol. geranylgeranyltranstransferase (EC 2.5.1.81), encoded by g.3631.peg.1453. MetaNetX MNXR71442.
- Isopentenyl diphosphate + all-trans-Pentaprenyl diphosphate => all-trans-Hexaprenyl diphosphate + Diphosphate in the cytosol. trans-pentaprenyltranstransferase (EC 2.5.1.90), encoded by g.3631.peg.1453. MetaNetX MNXR74519.
- all-trans-Hexaprenyl diphosphate + Isopentenyl diphosphate => all-trans-Heptaprenyl diphosphate + Diphosphate in the cytosol. trans-hexaprenyltranstransferase (EC 2.5.1.30), encoded by g.3631.peg.1453. MetaNetX MNXR69238.
- all-trans-Heptaprenyl diphosphate + Isopentenyl diphosphate => all-trans-Octaprenyl diphosphate + Diphosphate in the cytosol. all-trans-Heptaprenyltransferase (EC 2.5.1.90), encoded by g.3631.peg.1453. MetaNetX MNXR74518.

Subsystem: Terpenoid backbone biosynthesis